Pathway: Non-homologous end-joining - Streptomyces harbinensis
KEGG pathway shar03450
Organism: Streptomyces harbinensis (Prokaryotes > Bacteria > Actinomycetota > Streptomyces)
Projected from a reference pathway through KEGG orthologs, so not all of it need apply to this organism.
Only part of this genome's gene assignments is listed here.
Class: Genetic Information Processing > Replication and repair

## Genes
  HUT13_02945: ATP-dependent DNA ligase [K01971; EC 6.5.1.1]
  HUT13_25850: DNA ligase [K01971; EC 6.5.1.1]
